A KEGG organism pathway
Organism: Xiphophorus hellerii (green swordtail) (Eukaryotes > Animals > Fishes > other Teleostei)
Genes are placed on KEGG's reference pathway by orthology. The organism may not use every step.

[Interactions and regulation (reference wiring, genes placed by orthology)]
  gnrh2/gnrh3/gnrh1 activates gnrhr4/116718126 [GNRHR]/116718505 [GNRHR].
  gnrhr4/116718126 [GNRHR]/116718505 [GNRHR] activates 116711262 [GNAS] and gna11b group (gna11b, 116729575 [GNAQ], 116724051 [GNAQ], 116725378 [GNA11]).
  116711262 [GNAS] activates adcy2a group (adcy2a, adcy2b, adcy3a, adcy5, adcy6, adcy7, adcy8, adcy9a, adcy9b, 116726292 [ADCY1], 116721781 [ADCY1], 116726867 [ADCY6], 116734023 [ADCY8], 116715629 [ADCY8]).
  adcy2a group is linked to prkacba group (prkacba, prkaca, prkacaa, 116727897 [PKA]) via 3',5'-Cyclic AMP.
  prkacba group activates atf4a/atf4b by phosphorylation.
  gna11b group activates plcb3 group (plcb3, plcb1l, plcb4b, plcb2, 116712647 [PLCB]).
  plcb3 group is linked to itpr2 group (itpr2, 116710459 [ITPR1], 116736269 [ITPR2], 116718844 [ITPR3], 116718879 [ITPR3]) via D-myo-Inositol 1,4,5-trisphosphate.
  plcb3 group is linked to prkcaa group (prkcaa, prkcab, prkcbb, prkcda, 116719433 [PRKCB]) via Diacylglycerol.
  itpr2 group is linked to calml4a group (calml4a, calm1, calm2a, calm3a, calm1a) via Calcium cation.
  calml4a group activates camk2d1 group (camk2d1, camk2d2, camk2a, camk2g2, camk2b1, camk2b2, 116727229 [CAMK2]).
  prkcaa group acts indirectly on map3k2 group (map3k2, map3k22, map3k3, map3k4), mapk7, pla2g4ab/pla2g4c, pld2/pld1a/116712094 [PLD1_2], src/116710147 [SRC], ptk2bb/116715778 [PTK2B] and mmp14a/mmp14b.
  prkcaa group activates raf1a by phosphorylation.
  map3k2 group activates map2k6/116735977 [MAP2K6] by phosphorylation.
  map2k6/116735977 [MAP2K6] activates mapk14a group (mapk14a, mapk12a, mapk12b, mapk11, mapk13, mapk14b, 116720481 [P38]) by phosphorylation.
  mmp14a/mmp14b binds mmp2.
  mmp2 activates hbegfa.
  hbegfa activates egfra/116712093 [EGFR].
  egfra/116712093 [EGFR] activates grb2b.
  grb2b activates sos1/sos2.
  sos1/sos2 activates hrasb/kras/116735593 [KRAS].
  hrasb/kras/116735593 [KRAS] activates raf1a.
  raf1a activates map2k1/map2k2a by phosphorylation.
  map2k1/map2k2a activates mapk1/116735682 [ERK] by phosphorylation.
  mapk1/116735682 [ERK] activates elk1 and egr1/116728245 [EGR1] by phosphorylation.
  src/116710147 [SRC] acts indirectly on cdc42l group (cdc42l, 116733855 [CDC42], 116734805 [CDC42], 116731340 [CDC42], 116710286 [CDC42]).
  src/116710147 [SRC] activates egfra/116712093 [EGFR] by phosphorylation.
  src/116710147 [SRC] indirectly activates hrasb/kras/116735593 [KRAS].
  map2k4b/map2k4a/map2k7 activates mapk8a group (mapk8a, mapk8b, mapk10, 116714406 [JNK], 116714445 [JNK]) by phosphorylation.
  mapk8a group activates jun/june by phosphorylation.

[Genes]
  gnrh2 (116710756): progonadoliberin-2 [K05252]
  gnrh3 (116713540): progonadoliberin-3 [K05252]
  gnrh1 (116729735): progonadoliberin-1 [K05252]
  gnrhr4 (116729941): LOW QUALITY PROTEIN: gonadotropin-releasing hormone II receptor-like [K04280]
  116718126: gonadotropin-releasing hormone II receptor-like isoform X1 [K04280]
  116718505: gonadotropin-releasing hormone II receptor-like [K04280]
  116711262: LOW QUALITY PROTEIN: guanine nucleotide-binding protein G(s) subunit alpha-like [K04632]
  116726292: adenylate cyclase 1 [K08041; EC 4.6.1.1]
  116721781: adenylate cyclase 1 [K08041; EC 4.6.1.1]
  adcy2a (116717194): adenylate cyclase 2 [K08042; EC 4.6.1.1]
  adcy2b (116731245): adenylate cyclase 2 [K08042; EC 4.6.1.1]
  adcy3a (116717093): adenylate cyclase type 3 isoform X1 [K08043; EC 4.6.1.1]
  adcy5 (116722709): adenylate cyclase type 5 isoform X1 [K08045; EC 4.6.1.1]
  adcy6 (116726440): adenylate cyclase type 6 [K08046; EC 4.6.1.1]
  116726867: adenylate cyclase 6 [K08046; EC 4.6.1.1]
  adcy7 (116718405): adenylate cyclase type 7 isoform X1 [K08047; EC 4.6.1.1]
  116734023: adenylate cyclase 8 [K08048; EC 4.6.1.1]
  adcy8 (116720923): adenylate cyclase type 8 isoform X1 [K08048; EC 4.6.1.1]
  116715629: adenylate cyclase 8 [K08048; EC 4.6.1.1]
  adcy9a (116719875): adenylate cyclase 9 [K08049; EC 4.6.1.1]
  adcy9b (116735712): adenylate cyclase type 9 isoform X1 [K08049; EC 4.6.1.1]
  prkacba (116725606): cAMP-dependent protein kinase catalytic subunit beta isoform X1 [K04345; EC 2.7.11.11]
  prkaca (116719583): cAMP-dependent protein kinase catalytic subunit alpha [K04345; EC 2.7.11.11]
  116727897: cAMP-dependent protein kinase catalytic subunit alpha-like [K04345; EC 2.7.11.11]
  prkacaa (116736298): cAMP-dependent protein kinase catalytic subunit alpha isoform X1 [K04345; EC 2.7.11.11]
  atf4a (116720602): cyclic AMP-dependent transcription factor ATF-4 [K04374]
  atf4b (116735102): cyclic AMP-dependent transcription factor ATF-4 [K04374]
  116729575: guanine nucleotide-binding protein G(q) subunit alpha [K04634]
  116724051: guanine nucleotide-binding protein subunit alpha-11-like [K04634]
  gna11b (116708893): guanine nucleotide-binding protein G(q) subunit alpha isoform X1 [K04635]
  116725378: guanine nucleotide-binding protein subunit alpha-11-like [K04635]
  plcb3 (116732702): 1-phosphatidylinositol 4,5-bisphosphate phosphodiesterase beta-3-like [K05858; EC 3.1.4.11]
  plcb1l (116733614): 1-phosphatidylinositol 4,5-bisphosphate phosphodiesterase beta-1 [K05858; EC 3.1.4.11]
  plcb4b (116733615): 1-phosphatidylinositol 4,5-bisphosphate phosphodiesterase beta-4 isoform X1 [K05858; EC 3.1.4.11]
  116712647: LOW QUALITY PROTEIN: 1-phosphatidylinositol 4,5-bisphosphate phosphodiesterase beta-1-like [K05858; EC 3.1.4.11]
  plcb2 (116708418): 1-phosphatidylinositol 4,5-bisphosphate phosphodiesterase beta-2 [K05858; EC 3.1.4.11]
  116710459: inositol 1,4,5-trisphosphate receptor type 1-like isoform X1 [K04958]
  itpr2 (116733729): LOW QUALITY PROTEIN: inositol 1,4,5-trisphosphate receptor type 2 [K04959]
  116736269: LOW QUALITY PROTEIN: inositol 1,4,5-trisphosphate receptor type 2-like [K04959]
  116718844: LOW QUALITY PROTEIN: inositol 1,4,5-trisphosphate receptor type 3-like [K04960]
  116718879: LOW QUALITY PROTEIN: inositol 1,4,5-trisphosphate receptor type 3-like [K04960]
  calml4a (116718639): calmodulin-like protein 4 [K02183]
  calm1 (116733986): calmodulin-1 [K02183]
  calm2a (116713136): calmodulin-1 [K02183]
  calm3a (116737319): calmodulin-3 [K02183]
  calm1a (116709445): calmodulin-1 [K02183]
  camk2d1 (116732193): calcium/calmodulin-dependent protein kinase (CaM kinase) II [K04515; EC 2.7.11.17]
  camk2d2 (116719622): calcium/calmodulin-dependent protein kinase (CaM kinase) II [K04515; EC 2.7.11.17]
  camk2a (116712658): calcium/calmodulin-dependent protein kinase type II subunit alpha [K04515; EC 2.7.11.17]
  camk2g2 (116713126): calcium/calmodulin-dependent protein kinase (CaM kinase) II [K04515; EC 2.7.11.17]
  116727229: calcium/calmodulin-dependent protein kinase (CaM kinase) II [K04515; EC 2.7.11.17]
  camk2b1 (116730414): calcium/calmodulin-dependent protein kinase (CaM kinase) II [K04515; EC 2.7.11.17]
  camk2b2 (116724199): calcium/calmodulin-dependent protein kinase type II subunit beta isoform X1 [K04515; EC 2.7.11.17]
  prkcaa (116719536): protein kinase C alpha type isoform X1 [K02677; EC 2.7.11.13]
  prkcab (116735303): protein kinase C alpha type isoform X1 [K02677; EC 2.7.11.13]
  116719433: classical protein kinase C beta type [K19662; EC 2.7.11.13]
  prkcbb (116735978): protein kinase C beta type isoform X1 [K19662; EC 2.7.11.13]
  prkcda (116710982): protein kinase C delta type [K06068; EC 2.7.11.13]
  cacna1c (116736851): voltage-dependent calcium channel L type alpha-1C [K04850]
  cacna1da (116710265): voltage-dependent calcium channel L type alpha-1D [K04851]
  cacna1db (116725097): LOW QUALITY PROTEIN: voltage-dependent L-type calcium channel subunit alpha-1D [K04851]
  cacna1fb (116722696): voltage-dependent calcium channel L type alpha-1F [K04853]
  cacna1fa (116708807): voltage-dependent calcium channel L type alpha-1F [K04853]
  cacna1s (116727080): voltage-dependent L-type calcium channel subunit alpha-1S [K04857]
  map3k2 (116715804): mitogen-activated protein kinase kinase kinase 2 [K04420; EC 2.7.11.25]
  map3k22 (116711766): mitogen-activated protein kinase kinase kinase 3 [K04421; EC 2.7.11.25]
  map3k3 (116735892): mitogen-activated protein kinase kinase kinase 3 [K04421; EC 2.7.11.25]
  map3k4 (116713097): mitogen-activated protein kinase kinase kinase 4 isoform X1 [K04428; EC 2.7.11.25]
  map2k6 (116727357): mitogen-activated protein kinase kinase 6 [K04433; EC 2.7.12.2]
  116735977: mitogen-activated protein kinase kinase 6 [K04433; EC 2.7.12.2]
  mapk14a (116726572): p38 MAP kinase [K04441; EC 2.7.11.24]
  116720481: p38 MAP kinase [K04441; EC 2.7.11.24]
  mapk12a (116734543): p38 MAP kinase [K04441; EC 2.7.11.24]
  mapk12b (116736395): p38 MAP kinase [K04441; EC 2.7.11.24]
  mapk11 (116736857): p38 MAP kinase [K04441; EC 2.7.11.24]
  mapk13 (116724360): p38 MAP kinase [K04441; EC 2.7.11.24]
  mapk14b (116710497): p38 MAP kinase [K04441; EC 2.7.11.24]
  mapk7 (116727133): mitogen-activated protein kinase 7 [K04464; EC 2.7.11.24]
  pla2g4ab (116726166): cytosolic phospholipase A2 [K16342; EC 3.1.1.4]
  pla2g4c (116735519): cytosolic phospholipase A2 gamma isoform X1 [K16342; EC 3.1.1.4]
  116712094: phospholipase D1-like [K01115; EC 3.1.4.4]
  pld2 (116728474): phospholipase D1-like [K01115; EC 3.1.4.4]
  pld1a (116708652): phospholipase D1 [K01115; EC 3.1.4.4]
  src (116717398): proto-oncogene tyrosine-protein kinase Src-like isoform X1 [K05704; EC 2.7.10.2]
  116710147: proto-oncogene tyrosine-protein kinase Src isoform X1 [K05704; EC 2.7.10.2]
  116733855: cell division control protein 42 homolog [K04393]
  116734805: cell division control protein 42 homolog isoform X1 [K04393]
  cdc42l (116717718): cell division control protein 42 homolog [K04393]
  116731340: cell division control protein 42 homolog [K04393]
  116710286: cell division control protein 42 homolog [K04393]
  map2k4b (116726663): mitogen-activated protein kinase kinase 4 [K04430; EC 2.7.12.2]
  map2k4a (116734852): dual specificity mitogen-activated protein kinase kinase 4 isoform X1 [K04430; EC 2.7.12.2]
  map2k7 (116719884): dual specificity mitogen-activated protein kinase kinase 7 isoform X1 [K04431; EC 2.7.12.2]
  mapk8a (116712736): mitogen-activated protein kinase 8/9/10 (c-Jun N-terminal kinase) [K04440; EC 2.7.11.24]
  mapk8b (116726919): mitogen-activated protein kinase 8 isoform X1 [K04440; EC 2.7.11.24]
  116714406: mitogen-activated protein kinase 8/9/10 (c-Jun N-terminal kinase) [K04440; EC 2.7.11.24]
  116714445: mitogen-activated protein kinase 8/9/10 (c-Jun N-terminal kinase) [K04440; EC 2.7.11.24]
  mapk10 (116723818): mitogen-activated protein kinase 10 isoform X1 [K04440; EC 2.7.11.24]
  jun (116725965): transcription factor AP-1 [K04448]
  jun (116721147): transcription factor AP-1 [K04448]
  june (116724071): transcription factor AP-1 [K04448]
  cga (116708546): glycoprotein hormones alpha chain [K08522]
  ptk2bb (116734185): protein-tyrosine kinase 2-beta-like isoform X1 [K05871; EC 2.7.10.2]
  116715778: protein-tyrosine kinase 2-beta-like isoform X1 [K05871; EC 2.7.10.2]
  mmp2 (116718543): 72 kDa type IV collagenase [K01398; EC 3.4.24.24]
  mmp14a (116732222): matrix metalloproteinase-14-like [K07763; EC 3.4.24.80]
  mmp14b (116721687): matrix metalloproteinase-14-like [K07763; EC 3.4.24.80]
  hbegfa (116714743): proheparin-binding EGF-like growth factor [K08523]
  116712093: epidermal growth factor receptor [K04361; EC 2.7.10.1]
  egfra (116721778): epidermal growth factor receptor [K04361; EC 2.7.10.1]
  grb2b (116735644): growth factor receptor-bound protein 2 [K04364]
  sos1 (116719804): son of sevenless homolog 1 isoform X1 [K03099]
  sos2 (116709344): son of sevenless homolog 2 isoform X1 [K03099]
  hrasb (116734025): GTPase HRas [K02833]
  kras (116733761): GTPase KRas isoform X1 [K07827]
  116735593: GTPase HRas-like [K07827]
  raf1a (116719889): RAF proto-oncogene serine/threonine-protein kinase isoform X1 [K04366; EC 2.7.11.1]
  map2k1 (116732473): LOW QUALITY PROTEIN: dual specificity mitogen-activated protein kinase kinase 1 [K04368; EC 2.7.12.2]
  map2k2a (116726343): dual specificity mitogen-activated protein kinase kinase 2 [K04369; EC 2.7.12.2]
  116735682: mitogen-activated protein kinase 1-like [K04371; EC 2.7.11.24]
  mapk1 (116729383): mitogen-activated protein kinase 1 [K04371; EC 2.7.11.24]
  elk1 (116722974): ETS domain-containing protein Elk-1 [K04375]
  egr1 (116714354): early growth response protein 1 [K09203]
  116728245: early growth response protein 1-like [K09203]

[Compounds on the reference map, across all species]
Calcium cation; Diacylglycerol; Arachidonate; Phosphatidate; 3',5'-Cyclic AMP; D-myo-Inositol 1,4,5-trisphosphate

The pathway described above: GnRH signaling pathway - Xiphophorus hellerii (green swordtail)
KEGG pathway xhe04912
Class: Organismal Systems > Endocrine system

Gonadotropin-releasing hormone (GnRH) secretion from the hypothalamus acts upon its receptor in the anterior pituitary to regulate the production and release of the gonadotropins, LH and FSH. The GnRHR is coupled to Gq/11 proteins to activate phospholipase C which transmits its signal to diacylglycerol (DAG) and inositol 1,4,5-trisphosphate (IP3). DAG activates the intracellular protein kinase C (PKC) pathway and IP3 stimulates release of intracellular calcium. In addition to the classical Gq/11, coupling of Gs is occasionally observed in a cell-specific fashion. Signaling downstream of protein kinase C (PKC) leads to transactivation of the epidermal growth factor (EGF) receptor and activation of mitogen-activated protein kinases (MAPKs), including extracellular-signal-regulated kinase (ERK), Jun N-terminal kinase (JNK) and p38 MAPK. Active MAPKs translocate to the nucleus, resulting in activation of transcription factors and rapid induction of early genes.

[Related pathways]
  MAPK signaling pathway; Calcium signaling pathway; Cytokine-cytokine receptor interaction; Neuroactive ligand-receptor interaction
